Leukotriene B4 biosynthesis in Phascolarctos cinereus

Class: Lipid metabolism. Proteins placed by automatic annotation (unreviewed entries).

Member: leukotriene-A4 hydrolase (EC 3.3.2.6). Genes: LTA4H (A0A6P5LXV6)
  leukotriene A4 + H2O = leukotriene B4 [RHEA:22324]
